D-ribose degradation in Wenxinia saemankumensis

Class: Carbohydrate metabolism. Proteins placed by automatic annotation (unreviewed entries).

Sub-pathway: D-ribose 5-phosphate from beta-D-ribopyranose
Step 2 of 2: ribokinase (EC 2.7.1.15). Genes: rbsK (SAMN05444417_2619, A0A1M6G126)
  D-ribose + ATP = D-ribose 5-phosphate + ADP + H(+) [RHEA:13697]
